L-lysine biosynthesis I in Ascophyllum nodosum
Subsystem of 16bestgem Ascophyllum nodosum MALE, a genome-scale metabolic model of Ascophyllum nodosum. It holds 7 reactions and 16 genes.

- L-aspartate 4-semialdehyde + phosphate + NADP+ ⇌ L-aspartyl-4-phosphate + NADPH + H+ in the cytosol. L-Aspartate-4-semialdehyde:NADP+ oxidoreductase (phosphorylating), encoded by A_nodosum_M_contig207_11_2.
- L-aspartate + ATP → ADP + L-aspartyl-4-phosphate in the cytosol. ATP:L-aspartate 4-phosphotransferase, encoded by (A_nodosum_M_contig130_91_5) or (A_nodosum_M_contig1758_14_2) or (A_nodosum_M_contig633_13_2 and A_nodosum_M_contig369_19_1).
- L,L-diaminopimelate ⇌ meso-diaminopimelate in the cytosol. LL-2,6-Diaminoheptanedioate 2-epimerase, encoded by A_nodosum_M_contig312_7_1.
- meso-diaminopimelate + H+ → L-lysine + CO2 in the cytosol. meso-2,6-Diaminoheptanedioate carboxy-lyase, encoded by (A_nodosum_M_contig4_197_1) or (A_nodosum_M_contig2279_16_1).
- pyruvate + L-aspartate 4-semialdehyde → (2S,4S)-4-hydroxy-2,3,4,5-tetrahydrodipicolinate + H2O + H+ in the cytosol. L-Aspartate-4-semialdehyde hydro-lyase (adding pyruvate and, encoded by (A_nodosum_M_contig45_92_1 and A_nodosum_M_contig45_95_1) or (A_nodosum_M_contig16_5_1) or (A_nodosum_M_contig1162_6_1).
- (2S,4S)-4-hydroxy-2,3,4,5-tetrahydrodipicolinate + NAD(P)H + H+ → (S)-2,3,4,5-tetrahydrodipicolinate + NAD(P)+ + H2O in the cytosol. RXN-14014, encoded by A_nodosum_M_contig213_41_1.
- L-glutamate + N-succinyl-2-amino-6-ketopimelate → 2-oxoglutarate + N-succinyl-L,L-2,6-diaminopimelate in the cytosol. N-Succinyl-L-2,6-diaminoheptanedioate:2-ocoglytarate, encoded by (A_nodosum_M_contig207_27_2) or (A_nodosum_M_contig12_40_1) or (A_nodosum_M_contig2626_1_5).